# Pyruvate metabolism - Providencia huaxiensis
KEGG pathway prq00620
Organism: Providencia huaxiensis (Prokaryotes > Bacteria > Enterobacteria > Providencia)
Projected from a reference pathway through KEGG orthologs, so not all of it need apply to this organism.
Class: Metabolism > Carbohydrate metabolism

[Pyruvate oxidation, pyruvate => acetyl-CoA (module M00307, complete in this genome)]
Step 1: Pyruvate + Thiamin diphosphate => 2-(alpha-Hydroxyethyl)thiamine diphosphate. Pyruvate + Thiamin diphosphate <=> 2-(alpha-Hydroxyethyl)thiamine diphosphate + CO2 (R00014, EC 1.2.4.1). Catalysed by pyruvate dehydrogenase E1 component: aceE (CYG50_22685).
Step 2: 2-(alpha-Hydroxyethyl)thiamine diphosphate + Enzyme N6-(lipoyl)lysine <=> [Dihydrolipoyllysine-residue acetyltransferase] S-acetyldihydrolipoyllysine + Thiamin diphosphate (R03270, EC 1.2.4.1). Catalysed by pyruvate dehydrogenase E1 component: aceE.
Step 3: [Dihydrolipoyllysine-residue acetyltransferase] S-acetyldihydrolipoyllysine <=> Acetyl-CoA + Enzyme N6-(dihydrolipoyl)lysine. Acetyl-CoA + Enzyme N6-(dihydrolipoyl)lysine <=> CoA + [Dihydrolipoyllysine-residue acetyltransferase] S-acetyldihydrolipoyllysine (R02569, EC 2.3.1.12). Catalysed by pyruvate dehydrogenase E2 component (dihydrolipoyllysine-residue acetyltransferase): aceF (CYG50_22690).
  Alternative to steps 1-3: Pyruvate => Acetyl-CoA. Pyruvate + CoA + NAD+ <=> Acetyl-CoA + CO2 + NADH + H+ (R00209, EC 1.2.1.104). Catalysed by pyruvate dehydrogenase E1 component: aceE; dihydrolipoyl dehydrogenase: lpdA (CYG50_22695); pyruvate dehydrogenase E2 component (dihydrolipoyllysine-residue acetyltransferase): aceF.
Step 4: Enzyme N6-(dihydrolipoyl)lysine <=> Enzyme N6-(lipoyl)lysine. Enzyme N6-(dihydrolipoyl)lysine + NAD+ <=> Enzyme N6-(lipoyl)lysine + NADH + H+ (R07618, EC 1.8.1.4). Catalysed by dihydrolipoyl dehydrogenase: lpdA.

[Phosphate acetyltransferase-acetate kinase pathway, acetyl-CoA => acetate (module M00579, complete in this genome)]
Step 1: Acetyl-CoA <=> Acetyl phosphate. Acetyl-CoA + Orthophosphate <=> CoA + Acetyl phosphate (R00230, EC 2.3.1.8). Catalysed by phosphate acetyltransferase: CYG50_02650; putative phosphotransacetylase: CYG50_19300.
Step 2: Acetyl phosphate <=> Acetate. ATP + Acetate <=> ADP + Acetyl phosphate (R00315, EC 2.7.2.1). Catalysed by acetate kinase: CYG50_02655.

[CAM (Crassulacean acid metabolism), dark (module M00168, complete in this genome)]
Step 1: Phosphoenolpyruvate + CO2 => Oxaloacetate. Orthophosphate + Oxaloacetate <=> H2O + Phosphoenolpyruvate + CO2 (R00345, EC 4.1.1.31). Catalysed by phosphoenolpyruvate carboxylase: CYG50_17150.
Step 2: Oxaloacetate <=> (S)-Malate. (S)-Malate + NAD+ <=> Oxaloacetate + NADH + H+ (R00342, EC 1.1.1.37). Catalysed by malate dehydrogenase: mdh (CYG50_18105).

[Further reactions]
  (S)-Malate <=> Pyruvate + CO2. (S)-Malate + NADP+ <=> Pyruvate + CO2 + NADPH + H+ (R00216, EC 1.1.1.40). Catalysed by malate dehydrogenase (oxaloacetate-decarboxylating)(NADP+): CYG50_04030.
  Pyruvate <=> Phosphoenolpyruvate. ATP + Pyruvate + H2O <=> AMP + Phosphoenolpyruvate + Orthophosphate (R00199, EC 2.7.9.2). Catalysed by pyruvate, water dikinase: ppsA (CYG50_07490).
  Phosphoenolpyruvate => Pyruvate. ATP + Pyruvate <=> ADP + Phosphoenolpyruvate (R00200, EC 2.7.1.40). Catalysed by pyruvate kinase: pyk (CYG50_06330), pykF (CYG50_07425).
  Acetyl phosphate => Acetate. Acetyl phosphate + H2O <=> Acetate + Orthophosphate (R00317, EC 3.6.1.7). Catalysed by acylphosphatase: CYG50_09185.
  Acetyl-CoA + Formate <=> Pyruvate. Acetyl-CoA + Formate <=> CoA + Pyruvate (R00212, EC 2.3.1.54). Catalysed by formate C-acetyltransferase: pflB (CYG50_09525).
  Acetate <=> Acetyl adenylate. ATP + Acetate <=> Diphosphate + Acetyl adenylate (R00316, EC 6.2.1.1). Catalysed by acetyl-CoA synthetase: acs (CYG50_15825).
  Acetyl adenylate <=> Acetyl-CoA. Acetyl adenylate + CoA <=> AMP + Acetyl-CoA (R00236, EC 6.2.1.1). Catalysed by acetyl-CoA synthetase: acs.
  Acetyl-CoA => Acetoacetyl-CoA. 2 Acetyl-CoA <=> CoA + Acetoacetyl-CoA (R00238, EC 2.3.1.9). Catalysed by acetyl-CoA C-acetyltransferase: CYG50_18800.
  Acetyl-CoA => (S)-Malate. (S)-Malate + CoA <=> Acetyl-CoA + H2O + Glyoxylate (R00472, EC 2.3.3.9). Catalysed by malate synthase: aceB (CYG50_14015).
  (S)-Malate <=> Pyruvate. (S)-Malate + NAD+ <=> Pyruvate + CO2 + NADH + H+ (R00214, EC 1.1.1.38). Catalysed by malate dehydrogenase (oxaloacetate-decarboxylating): CYG50_09920.
  Pyruvate => Acetate. Pyruvate + Ubiquinone + H2O <=> Acetate + Ubiquinol + CO2 (R03145, EC 1.2.5.1). Catalysed by pyruvate dehydrogenase (quinone): poxB (CYG50_15000).
  Acetyl-CoA => Malonyl-CoA. ATP + Acetyl-CoA + HCO3- <=> ADP + Orthophosphate + Malonyl-CoA (R00742, EC 6.4.1.2). Catalysed by acetyl-CoA carboxylase, biotin carboxylase subunit: accC (CYG50_19730); acetyl-CoA carboxylase carboxyl transferase subunit alpha: accA (CYG50_05645), accA (CYG50_20835); acetyl-CoA carboxylase carboxyl transferase subunit beta: accD (CYG50_02585); acetyl-CoA carboxylase biotin carboxyl carrier protein: accB (CYG50_22945); acetyl-CoA/propionyl-CoA/long-chain acyl-CoA carboxylase, biotin carboxylase, biotin carboxyl carrier protein: CYG50_02925.
  Acetyl-CoA <=> Acetate. Acetyl-CoA + Propanoate <=> Acetate + Propanoyl-CoA (R00928, EC 2.8.3.1). Catalysed by propionate CoA-transferase: CYG50_18790.
  Acetyl-CoA => alpha-Isopropylmalate. alpha-Isopropylmalate + CoA <=> Acetyl-CoA + 3-Methyl-2-oxobutanoic acid + H2O (R01213, EC 2.3.3.13). Catalysed by 2-isopropylmalate synthase: leuA (CYG50_22505).
  Pyruvate <=> (R)-Lactate. (R)-Lactate + Quinone <=> Pyruvate + Hydroquinone (R11591, EC 1.1.5.12). Catalysed by D-lactate dehydrogenase (quinone): CYG50_03140.
  (R)-Lactate <=> Pyruvate. (R)-Lactate + NAD+ <=> Pyruvate + NADH + H+ (R00704, EC 1.1.1.28). Catalysed by D-lactate dehydrogenase (quinone): CYG50_03140; D-lactate dehydrogenase: CYG50_06145.
  Oxaloacetate <=> Phosphoenolpyruvate. ATP + Oxaloacetate <=> ADP + Phosphoenolpyruvate + CO2 (R00341, EC 4.1.1.49). Catalysed by phosphoenolpyruvate carboxykinase (ATP): pckA (CYG50_15635).
  Phosphoenolpyruvate => Pyruvate. Nucleoside triphosphate + Pyruvate <=> NDP + Phosphoenolpyruvate (R02320, EC 2.7.1.40). Catalysed by pyruvate kinase: pyk, pykF.
  (S)-Malate <=> Fumarate. (S)-Malate <=> Fumarate + H2O (R01082, EC 4.2.1.2). Catalysed by fumarate hydratase, class I: CYG50_19205; fumarate hydratase, class II: fumC (CYG50_05060).
  Fumarate => Succinate. Quinone + Succinate <=> Hydroquinone + Fumarate (R02164, EC 1.3.5.1). Catalysed by succinate dehydrogenase flavoprotein subunit: frdA (CYG50_19475); succinate dehydrogenase iron-sulfur subunit: CYG50_19470; succinate dehydrogenase subunit C: frdC (CYG50_19465); succinate dehydrogenase subunit D: frdD (CYG50_19460).
  (S)-Malate <=> Oxaloacetate. (S)-Malate + FAD <=> Oxaloacetate + FADH2 (R01257, EC 1.1.5.4). Catalysed by malate dehydrogenase (quinone): mqo (CYG50_18015).
  Acetaldehyde <=> Acetyl-CoA. Acetaldehyde + CoA + NAD+ <=> Acetyl-CoA + NADH + H+ (R00228, EC 1.2.1.10). Catalysed by acetaldehyde dehydrogenase (acetylating): CYG50_19270; acetaldehyde dehydrogenase / alcohol dehydrogenase: adhE (CYG50_04745).
  Ethanol <=> Acetaldehyde. Ethanol + NAD+ <=> Acetaldehyde + NADH + H+ (R00754, EC 1.1.1.1). Catalysed by S-(hydroxymethyl)glutathione dehydrogenase / alcohol dehydrogenase: CYG50_01510; acetaldehyde dehydrogenase / alcohol dehydrogenase: adhE.
  (R)-S-Lactoylglutathione => (R)-Lactate. (R)-S-Lactoylglutathione + H2O <=> Glutathione + (R)-Lactate (R01736, EC 3.1.2.6). Catalysed by hydroxyacylglutathione hydrolase: CYG50_09335, gloB (CYG50_11770).
  (R)-Lactaldehyde <=> Methylglyoxal. (R)-Lactaldehyde + NAD+ <=> Methylglyoxal + NADH + H+ (R02527, EC 1.1.1.79). Catalysed by glyoxylate/hydroxypyruvate reductase: ghrA (CYG50_06805).
  (R)-S-Lactoylglutathione <=> Methylglyoxal. (R)-S-Lactoylglutathione <=> Glutathione + Methylglyoxal (R02530, EC 4.4.1.5). Catalysed by lactoylglutathione lyase: gloA (CYG50_07355).

[Other genes on the map]
  CYG50_19010: bifunctional glyoxylate/hydroxypyruvate reductase B [K00090; EC 1.1.1.79, 1.1.1.81, 1.1.1.215]
  CYG50_06215: fumarylacetoacetate hydrolase family protein [K29029; EC 5.3.2.2]

[Compounds on the reference map, across all species]
Pyruvate; Acetyl-CoA; Acetate; Oxaloacetate; Succinate; Formate; Thiamin diphosphate; Phosphoenolpyruvate; Malonyl-CoA; Acetaldehyde; Fumarate; (S)-Malate; (S)-Lactate; Acetyl phosphate; (R)-Lactate; Acetoacetyl-CoA; (S)-Lactaldehyde; Ethanol; Methylglyoxal; (R)-Lactaldehyde; (R)-2-Hydroxybutane-1,2,4-tricarboxylate; (R)-2-Ethylmalate; alpha-Isopropylmalate; Acetylenedicarboxylate; (R)-S-Lactoylglutathione; 2-Hydroxyethylenedicarboxylate; 2-(alpha-Hydroxyethyl)thiamine diphosphate; Acetyl adenylate; 2-Propylmalate; Enzyme N6-(lipoyl)lysine; Enzyme N6-(dihydrolipoyl)lysine; [Dihydrolipoyllysine-residue acetyltransferase] S-acetyldihydrolipoyllysine

[Modules complete in this genome]
  Phosphate acetyltransferase-acetate kinase pathway, acetyl-CoA => acetate (M00579)
  CAM (Crassulacean acid metabolism), dark (M00168)
  Pyruvate oxidation, pyruvate => acetyl-CoA (M00307)

[Related pathways]
  Glycolysis / Gluconeogenesis; Citrate cycle (TCA cycle); Fatty acid biosynthesis; Alanine, aspartate and glutamate metabolism; Glycine, serine and threonine metabolism; Valine, leucine and isoleucine biosynthesis; Lysine biosynthesis; Glyoxylate and dicarboxylate metabolism; Propanoate metabolism; Butanoate metabolism; Nicotinate and nicotinamide metabolism
